Pathway: beta-Lactam resistance - Chlorobium phaeobacteroides BS1
KEGG pathway cpb01501
Organism: Chlorobium phaeobacteroides BS1 (Prokaryotes > Bacteria > Chlorobiota > Chlorobium)
Projected from a reference pathway through KEGG orthologs, so not all of it need apply to this organism.
Class: Human Diseases > Drug resistance: antimicrobial

## Interactions and regulation (reference wiring, genes placed by orthology)
* Cphamn1_1050 [oxa] inhibits beta-Lactam antibiotics.
* beta-Lactam antibiotics inhibits Cphamn1_0343 [mrcA], Cphamn1_1805 [mrdA], Cphamn1_2528 [ftsI] and the complex of Cphamn1_0280 [acrB]/Cphamn1_1068 [acrB] + Cphamn1_1067 [acrA] + Cphamn1_0278 [tolC] group (Cphamn1_0278 [tolC], Cphamn1_1617 [tolC], Cphamn1_1634 [tolC], Cphamn1_1069 [oprM]).

## Genes
* Cphamn1_0174: glycoside hydrolase family 3 domain protein [K01207; EC 3.2.1.52]
* Cphamn1_2440: Beta-N-acetylhexosaminidase [K01207; EC 3.2.1.52]
* Cphamn1_1067: efflux transporter, RND family, MFP subunit [K03585]
* Cphamn1_0280: acriflavin resistance protein [K18138]
* Cphamn1_1068: transporter, hydrophobe/amphiphile efflux-1 (HAE1) family [K18138]
* Cphamn1_1069: RND efflux system, outer membrane lipoprotein, NodT family [K18139]
* Cphamn1_0278: outer membrane efflux protein [K12340]
* Cphamn1_1617: outer membrane efflux protein [K12340]
* Cphamn1_1634: outer membrane efflux protein [K12340]
* Cphamn1_0343: penicillin-binding protein, 1A family [K05366; EC 2.4.99.28, 3.4.16.4]
* Cphamn1_1805: penicillin-binding protein 2 [K05515; EC 3.4.16.4]
* Cphamn1_2528: Peptidoglycan glycosyltransferase [K03587; EC 3.4.16.4]
* Cphamn1_1050: Beta-lactamase [K17838; EC 3.5.2.6]
